EMBL GEMs Bifidobacterium mongoliense DSM 21395: Transport, Inner Membrane
Organism: Bifidobacterium mongoliense DSM 21395
94 reactions and 47 genes.
The model file names no subsystems; reactions are grouped by the subsystem or pathway that their identifiers have in BiGG, VMH, KEGG or MetaCyc, so a group may be only a fragment of its pathway.

reaction | equation | compartment | EC | gene rule | PMID
2-Acyl-sn-glycero-3-phosphatidate (n-C14:1) transporter via facilitated diffusion (periplasm) | 2-tetradec-7-enoyl-sn-glycerol 3-phosphate [periplasm] => 2-tetradec-7-enoyl-sn-glycerol 3-phosphate [cytosol] | several | - | - | -
2-Acyl-sn-glycero-3-phosphatidate (n-C16:0) transporter via facilitated diffusion (periplasm) | 2-hexadecanoyl-sn-glycerol 3-phosphate [periplasm] => 2-hexadecanoyl-sn-glycerol 3-phosphate [cytosol] | several | - | - | -
2-Acyl-sn-glycero-3-phosphatidate (n-C16:1) transporter via facilitated diffusion (periplasm) | 2-hexadec-9-enoyl-sn-glycerol 3-phosphate [periplasm] => 2-hexadec-9-enoyl-sn-glycerol 3-phosphate [cytosol] | several | - | - | -
2-Acyl-sn-glycero-3-phosphatidate (n-C18:0) transporter via facilitated diffusion (periplasm) | 2-octadecanoyl-sn-glycerol 3-phosphate [periplasm] => 2-octadecanoyl-sn-glycerol 3-phosphate [cytosol] | several | - | - | -
2-Acyl-sn-glycero-3-phosphatidate (n-C18:1) transporter via facilitated diffusion (periplasm) | 2-octadec-11-enoyl-sn-glycerol 3-phosphate [periplasm] => 2-octadec-11-enoyl-sn-glycerol 3-phosphate [cytosol] | several | - | - | -
2-Acyl-sn-glycero-3-phosphoethanolamine (n-C12:0) transporter via facilitated diffusion (periplasm) | 2-Acyl-sn-glycero-3-phosphoethanolamine (n-C12:0) [periplasm] => 2-Acyl-sn-glycero-3-phosphoethanolamine (n-C12:0) [cytosol] | several | - | - | -
2-Acyl-sn-glycero-3-phosphoethanolamine (n-C14:0) transporter via facilitated diffusion (periplasm) | 2-Acyl-sn-glycero-3-phosphoethanolamine (n-C14:0) [periplasm] => 2-Acyl-sn-glycero-3-phosphoethanolamine (n-C14:0) [cytosol] | several | - | - | -
2-Acyl-sn-glycero-3-phosphoethanolamine (n-C14:1) transporter via facilitated diffusion (periplasm) | 2-Acyl-sn-glycero-3-phosphoethanolamine (n-C14:1) [periplasm] => 2-Acyl-sn-glycero-3-phosphoethanolamine (n-C14:1) [cytosol] | several | - | - | -
2-Acyl-sn-glycero-3-phosphoethanolamine (n-C16:0) transporter via facilitated diffusion (periplasm) | 2-Acyl-sn-glycero-3-phosphoethanolamine (n-C16:0) [periplasm] => 2-Acyl-sn-glycero-3-phosphoethanolamine (n-C16:0) [cytosol] | several | - | - | -
2-Acyl-sn-glycero-3-phosphoethanolamine (n-C16:1) transporter via facilitated diffusion (periplasm) | 2-Acyl-sn-glycero-3-phosphoethanolamine (n-C16:1) [periplasm] => 2-Acyl-sn-glycero-3-phosphoethanolamine (n-C16:1) [cytosol] | several | - | - | -
2-Acyl-sn-glycero-3-phosphoethanolamine (n-C18:0) transporter via facilitated diffusion (periplasm) | 2-Acyl-sn-glycero-3-phosphoethanolamine (n-C18:0) [periplasm] => 2-Acyl-sn-glycero-3-phosphoethanolamine (n-C18:0) [cytosol] | several | - | - | -
2-Acyl-sn-glycero-3-phosphoethanolamine (n-C18:1) transporter via facilitated diffusion (periplasm) | 2-Acyl-sn-glycero-3-phosphoethanolamine (n-C18:1) [periplasm] => 2-Acyl-sn-glycero-3-phosphoethanolamine (n-C18:1) [cytosol] | several | - | - | -
2-Acyl-sn-glycero-3-phosphoglycerol (n-C12:0) transporter via facilitated diffusion (periplasm) | 2-Acyl-sn-glycero-3-phosphoglycerol (n-C12:0) [periplasm] => 2-Acyl-sn-glycero-3-phosphoglycerol (n-C12:0) [cytosol] | several | - | - | -
2-Acyl-sn-glycero-3-phosphoglycerol (n-C14:0) transporter via facilitated diffusion (periplasm) | 2-Acyl-sn-glycero-3-phosphoglycerol (n-C14:0) [periplasm] => 2-Acyl-sn-glycero-3-phosphoglycerol (n-C14:0) [cytosol] | several | - | - | -
2-Acyl-sn-glycero-3-phosphoglycerol (n-C14:1) transporter via facilitated diffusion (periplasm) | 2-Acyl-sn-glycero-3-phosphoglycerol (n-C14:1) [periplasm] => 2-Acyl-sn-glycero-3-phosphoglycerol (n-C14:1) [cytosol] | several | - | - | -
2-Acyl-sn-glycero-3-phosphoglycerol (n-C16:0) transporter via facilitated diffusion (periplasm) | 2-Acyl-sn-glycero-3-phosphoglycerol (n-C16:0) [periplasm] => 2-Acyl-sn-glycero-3-phosphoglycerol (n-C16:0) [cytosol] | several | - | - | -
2-Acyl-sn-glycero-3-phosphoglycerol (n-C16:1) transporter via facilitated diffusion (periplasm) | 2-Acyl-sn-glycero-3-phosphoglycerol (n-C16:1) [periplasm] => 2-Acyl-sn-glycero-3-phosphoglycerol (n-C16:1) [cytosol] | several | - | - | -
2-Acyl-sn-glycero-3-phosphoglycerol (n-C18:0) transporter via facilitated diffusion (periplasm) | 2-Acyl-sn-glycero-3-phosphoglycerol (n-C18:0) [periplasm] => 2-Acyl-sn-glycero-3-phosphoglycerol (n-C18:0) [cytosol] | several | - | - | -
2-Acyl-sn-glycero-3-phosphoglycerol (n-C18:1) transporter via facilitated diffusion (periplasm) | 2-Acyl-sn-glycero-3-phosphoglycerol (n-C18:1) [periplasm] => 2-Acyl-sn-glycero-3-phosphoglycerol (n-C18:1) [cytosol] | several | - | - | -
3OXOADPt LPAREN pp RPAREN | H+ [periplasm] + 3-Oxoadipate [periplasm] <=> H+ [cytosol] + 3-Oxoadipate [cytosol] | several | - | - | -
4 hydroxyphenylacetate transport in via proton symport periplasm | H+ [periplasm] + 4-Hydroxyphenylacetate [periplasm] => H+ [cytosol] + 4-Hydroxyphenylacetate [cytosol] | several | - | OU17_RS08280 [WP_033513617_1] | -
4-hydroxy-L-threonine transport | H+ [periplasm] + 4-Hydroxy-L-threonine [periplasm] <=> 4-Hydroxy-L-threonine [cytosol] + H+ [cytosol] | several | - | - | -
Adenine transport via proton symport (reversible) (periplasm) | Adenine [periplasm] + H+ [periplasm] <=> Adenine [cytosol] + H+ [cytosol] | several | - | OU17_RS01755 [WP_033511524_1] | -
D-alanyl-D-alanine (DalaDala) transport via ABC system (periplasm) | ATP [cytosol] + H2O [cytosol] + D-Alanyl-D-alanine [periplasm] => ADP [cytosol] + D-Alanyl-D-alanine [cytosol] + H+ [cytosol] + Phosphate [cytosol] | several | - | (OU17_RS00705 [WP_033511103_1] and WP_033511216.1 and OU17_RS05780 [WP_033512770_1] and OU17_RS05775 [WP_033512854_1] and OU17_RS01205 [WP_081882889_1]) or (OU17_RS00705 [WP_033511103_1] and OU17_RS05775 [WP_033512854_1] and OU17_RS05785 [WP_051918049_1] and OU17_RS01205 [WP_081882889_1] and OU17_RS02745 [WP_081883029_1]) or (OU17_RS01215 [WP_033511217_1] and OU17_RS05775 [WP_033512854_1] and OU17_RS05785 [WP_051918049_1] and OU17_RS01205 [WP_081882889_1] and OU17_RS02745 [WP_081883029_1]) | -
L-asparagine reversible transport via proton symport (periplasm) | L-Asparagine [periplasm] + H+ [periplasm] <=> L-Asparagine [cytosol] + H+ [cytosol] | several | - | WP_081882730.1 | -
L-aspartate transport in via proton symport (periplasm) | L-Aspartate [periplasm] + H+ [periplasm] => L-Aspartate [cytosol] + H+ [cytosol] | several | - | - | -
Butanol transport via proton symport (periplasm) | H+ [periplasm] + Butanol [periplasm] <=> H+ [cytosol] + Butanol [cytosol] | several | - | - | -
L-Cysteinylglycine (Cys-Gly) transport via ABC system (periplasm) | ATP [cytosol] + H2O [cytosol] + Cys-Gly [periplasm] => ADP [cytosol] + Cys-Gly [cytosol] + H+ [cytosol] + Phosphate [cytosol] | several | - | OU17_RS00705 [WP_033511103_1] and WP_033511216.1 and OU17_RS05780 [WP_033512770_1] and OU17_RS05775 [WP_033512854_1] and OU17_RS01205 [WP_081882889_1] | -
L-carnitine outward transport (H+ antiport) | L-Carnitine [periplasm] + H+ [periplasm] <=> L-Carnitine [cytosol] + H+ [cytosol] | several | - | WP_051918000.1 | -
Crotonobetaine transport via ABC system (periplasm) | ATP [cytosol] + H2O [cytosol] + Crotonobetaine [periplasm] => ADP [cytosol] + Crotonobetaine [cytosol] + H+ [cytosol] + Phosphate [cytosol] | several | - | - | -
Cronobetaine outward transport (H+ antiport) | Crotonobetaine [periplasm] + H+ [periplasm] <=> Crotonobetaine [cytosol] + H+ [cytosol] | several | - | WP_051918000.1 | -
L-cysteine export via ABC system (cytoplasm to periplasm) | ATP [cytosol] + L-Cysteine [cytosol] + H2O [cytosol] => ADP [cytosol] + H+ [cytosol] + Phosphate [cytosol] + L-Cysteine [periplasm] | several | 3.6.3.21 | WP_052122210.1 and WP_081882838.1 | -
D-alanine transport in via proton symport (periplasm) | D-Alanine [periplasm] + H+ [periplasm] => D-Alanine [cytosol] + H+ [cytosol] | several | - | - | -
D-arabinose transport via proton antiport (periplasm) | H+ [periplasm] + D Arabinose [cytosol] => H+ [cytosol] + D Arabinose [periplasm] | several | - | OU17_RS08385 [WP_033513655_1] | -
Iron (III) transport via ABC system (GTP) (periplasm) | GTP [cytosol] + H2O [cytosol] + Fe3+ [periplasm] => Fe3+ [cytosol] + GDP [cytosol] + H+ [cytosol] + Phosphate [cytosol] | several | - | OU17_RS00015 [WP_033510951_1] | -
D-fructose transport via PEP:Pyr PTS (periplasm) | Phosphoenolpyruvate [cytosol] + D-Fructose [periplasm] => D-Fructose 1-phosphate [cytosol] + Pyruvate [cytosol] | several | - | - | -
D-gluconate transport via proton symport, reversible (periplasm) | D-Gluconate [periplasm] + H+ [periplasm] <=> D-Gluconate [cytosol] + H+ [cytosol] | several | - | OU17_RS04705 [WP_033512358_1] or OU17_RS08775 [WP_033513765_1] or OU17_RS01170 [WP_051917903_1] | -
L-glutamine transport via ABC system (periplasm) | ATP [cytosol] + H2O [cytosol] + L-Glutamine [periplasm] => ADP [cytosol] + L-Glutamine [cytosol] + H+ [cytosol] + Phosphate [cytosol] | several | 3.6.3.21 | (WP_033511730.1 and OU17_RS02695 [WP_033511908_1] and OU17_RS03090 [WP_081882744_1]) or (OU17_RS02695 [WP_033511908_1] and OU17_RS03090 [WP_081882744_1] and OU17_RS02680 [WP_081883031_1]) | -
H2O transport via diffusion (periplasm) | H2O [periplasm] <=> H2O [cytosol] | several | - | WP_033513113.1 (can also be spontaneous) | -
Hexanoate transport via proton symport, reversible (periplasm) | H+ [periplasm] + Hexanoate (n-C6:0) [periplasm] <=> H+ [cytosol] + Hexanoate (n-C6:0) [cytosol] | several | - | - | -
L-histidine reversible transport via proton symport (periplasm) | H+ [periplasm] + L-Histidine [periplasm] <=> H+ [cytosol] + L-Histidine [cytosol] | several | - | OU17_RS06195 [WP_081883023_1] | -
L-isoleucine transport via ABC system (periplasm) | ATP [cytosol] + H2O [cytosol] + L-Isoleucine [periplasm] => ADP [cytosol] + H+ [cytosol] + L-Isoleucine [cytosol] + Phosphate [cytosol] | several | - | OU17_RS02565 [WP_033511700_1] and OU17_RS02575 [WP_033511702_1] and OU17_RS02580 [WP_033511704_1] and WP_033512314.1 and WP_081883017.1 | -
L-isoleucine reversible transport via proton symport (periplasm) | H+ [periplasm] + L-Isoleucine [periplasm] <=> H+ [cytosol] + L-Isoleucine [cytosol] | several | - | WP_081882894.1 | -
L-leucine transport via ABC system (periplasm) | ATP [cytosol] + H2O [cytosol] + L-Leucine [periplasm] => ADP [cytosol] + H+ [cytosol] + L-Leucine [cytosol] + Phosphate [cytosol] | several | - | OU17_RS02565 [WP_033511700_1] and OU17_RS02575 [WP_033511702_1] and OU17_RS02580 [WP_033511704_1] and WP_033512314.1 and WP_081883017.1 | -
L-leucine reversible transport via proton symport (periplasm) | H+ [periplasm] + L-Leucine [periplasm] <=> H+ [cytosol] + L-Leucine [cytosol] | several | - | WP_081882894.1 | -
Melibiose transport in via symport (periplasm) | H+ [periplasm] + Melibiose [periplasm] => H+ [cytosol] + Melibiose [cytosol] | several | - | OU17_RS08325 [WP_033513637_1] | -
Manganese (Mn+2) transport in via proton symport (periplasm) | H+ [periplasm] + Mn2+ [periplasm] => H+ [cytosol] + Mn2+ [cytosol] | several | - | OU17_RS03505 [WP_033512064_1] and WP_051917919.1 and WP_051917920.1 | -
Nicotinic acid uptake (periplasm) | Nicotinate [periplasm] => Nicotinate [cytosol] | several | - | - | -
Phosphatidate transport via ABC system (n-C14:1, periplasm) | ATP [cytosol] + H2O [cytosol] + 1,2-ditetradec-7-enoyl-sn-glycerol 3-phosphate [cytosol] => ADP [cytosol] + H+ [cytosol] + Phosphate [cytosol] + 1,2-ditetradec-7-enoyl-sn-glycerol 3-phosphate [periplasm] | several | - | OU17_RS06690 [WP_033513065_1] | -
Phosphatidate transport via ABC system (n-C16:0, periplasm) | ATP [cytosol] + H2O [cytosol] + 1,2-dihexadecanoyl-sn-glycerol 3-phosphate [cytosol] => ADP [cytosol] + H+ [cytosol] + Phosphate [cytosol] + 1,2-dihexadecanoyl-sn-glycerol 3-phosphate [periplasm] | several | - | OU17_RS06690 [WP_033513065_1] | -
Phosphatidate transport via ABC system (n-C16:1, periplasm) | ATP [cytosol] + H2O [cytosol] + 1,2-dihexadec-9-enoyl-sn-glycerol 3-phosphate [cytosol] => ADP [cytosol] + H+ [cytosol] + Phosphate [cytosol] + 1,2-dihexadec-9-enoyl-sn-glycerol 3-phosphate [periplasm] | several | - | OU17_RS06690 [WP_033513065_1] | -
Phosphatidate transport via ABC system (n-C18:0, periplasm) | ATP [cytosol] + H2O [cytosol] + 1,2-dioctadecanoyl-sn-glycerol 3-phosphate [cytosol] => ADP [cytosol] + H+ [cytosol] + Phosphate [cytosol] + 1,2-dioctadecanoyl-sn-glycerol 3-phosphate [periplasm] | several | - | OU17_RS06690 [WP_033513065_1] | -
Phosphatidate transport via ABC system (n-C18:1, periplasm) | ATP [cytosol] + H2O [cytosol] + 1,2-dioctadec-11-enoyl-sn-glycerol 3-phosphate [cytosol] => ADP [cytosol] + H+ [cytosol] + Phosphate [cytosol] + 1,2-dioctadec-11-enoyl-sn-glycerol 3-phosphate [periplasm] | several | - | OU17_RS06690 [WP_033513065_1] | -
Phosphatidylethanolamine transport via ABC system (n-C12:0, periplasm) | ATP [cytosol] + H2O [cytosol] + Phosphatidylethanolamine (didodecanoyl, n-C12:0) [cytosol] => ADP [cytosol] + H+ [cytosol] + Phosphate [cytosol] + Phosphatidylethanolamine (didodecanoyl, n-C12:0) [periplasm] | several | - | OU17_RS06690 [WP_033513065_1] or OU17_RS06695 [WP_033513066_1] | -
Phosphatidylethanolamine transport via ABC system (n-C14:0, periplasm) | ATP [cytosol] + H2O [cytosol] + Phosphatidylethanolamine (ditetradecanoyl, n-C14:0) [cytosol] => ADP [cytosol] + H+ [cytosol] + Phosphate [cytosol] + Phosphatidylethanolamine (ditetradecanoyl, n-C14:0) [periplasm] | several | - | OU17_RS06690 [WP_033513065_1] | -
Phosphatidylethanolamine transport via ABC system (n-C14:1, periplasm) | ATP [cytosol] + H2O [cytosol] + Phosphatidylethanolamine (ditetradec-7-enoyl, n-C14:1) [cytosol] => ADP [cytosol] + H+ [cytosol] + Phosphate [cytosol] + Phosphatidylethanolamine (ditetradec-7-enoyl, n-C14:1) [periplasm] | several | - | OU17_RS06690 [WP_033513065_1] | -
Phosphatidylethanolamine transport via ABC system (n-C16:0, periplasm) | ATP [cytosol] + H2O [cytosol] + Phosphatidylethanolamine (dihexadecanoyl, n-C16:0) [cytosol] => ADP [cytosol] + H+ [cytosol] + Phosphate [cytosol] + Phosphatidylethanolamine (dihexadecanoyl, n-C16:0) [periplasm] | several | - | OU17_RS06690 [WP_033513065_1] or OU17_RS06695 [WP_033513066_1] | -
Phosphatidylethanolamine transport via ABC system (n-C16:1, periplasm) | ATP [cytosol] + H2O [cytosol] + Phosphatidylethanolamine (dihexadec-9enoyl, n-C16:1) [cytosol] => ADP [cytosol] + H+ [cytosol] + Phosphate [cytosol] + Phosphatidylethanolamine (dihexadec-9enoyl, n-C16:1) [periplasm] | several | - | OU17_RS06690 [WP_033513065_1] or OU17_RS06695 [WP_033513066_1] | -
Phosphatidylethanolamine transport via ABC system (n-C18:0, periplasm) | ATP [cytosol] + H2O [cytosol] + Phosphatidylethanolamine (dioctadecanoyl, n-C18:0) [cytosol] => ADP [cytosol] + H+ [cytosol] + Phosphate [cytosol] + Phosphatidylethanolamine (dioctadecanoyl, n-C18:0) [periplasm] | several | - | OU17_RS06690 [WP_033513065_1] or OU17_RS06695 [WP_033513066_1] | -
Phosphatidylethanolamine transport via ABC system (n-C18:1, periplasm) | ATP [cytosol] + H2O [cytosol] + Phosphatidylethanolamine (dioctadec-11-enoyl, n-C18:1) [cytosol] => ADP [cytosol] + H+ [cytosol] + Phosphate [cytosol] + Phosphatidylethanolamine (dioctadec-11-enoyl, n-C18:1) [periplasm] | several | - | OU17_RS06690 [WP_033513065_1] or OU17_RS06695 [WP_033513066_1] | -
Phosphatidylglycerol transport via ABC system (n-C12:0, periplasm) | ATP [cytosol] + H2O [cytosol] + Phosphatidylglycerol (didodecanoyl, n-C12:0) [cytosol] => ADP [cytosol] + H+ [cytosol] + Phosphate [cytosol] + Phosphatidylglycerol (didodecanoyl, n-C12:0) [periplasm] | several | - | OU17_RS06690 [WP_033513065_1] | -
Phosphatidylglycerol transport via ABC system (n-C14:0, periplasm) | ATP [cytosol] + H2O [cytosol] + Phosphatidylglycerol (ditetradecanoyl, n-C14:0) [cytosol] => ADP [cytosol] + H+ [cytosol] + Phosphate [cytosol] + Phosphatidylglycerol (ditetradecanoyl, n-C14:0) [periplasm] | several | - | OU17_RS06690 [WP_033513065_1] | -
Phosphatidylglycerol transport via ABC system (n-C14:1, periplasm) | ATP [cytosol] + H2O [cytosol] + Phosphatidylglycerol (ditetradec-7-enoyl, n-C14:1) [cytosol] => ADP [cytosol] + H+ [cytosol] + Phosphate [cytosol] + Phosphatidylglycerol (ditetradec-7-enoyl, n-C14:1) [periplasm] | several | - | OU17_RS06690 [WP_033513065_1] | -
Phosphatidylglycerol transport via ABC system (n-C16:0, periplasm) | ATP [cytosol] + H2O [cytosol] + Phosphatidylglycerol (dihexadecanoyl, n-C16:0) [cytosol] => ADP [cytosol] + H+ [cytosol] + Phosphate [cytosol] + Phosphatidylglycerol (dihexadecanoyl, n-C16:0) [periplasm] | several | - | OU17_RS06690 [WP_033513065_1] | -
Phosphatidylglycerol transport via ABC system (n-C16:1, periplasm) | ATP [cytosol] + H2O [cytosol] + Phosphatidylglycerol (dihexadec-9-enoyl, n-C16:1) [cytosol] => ADP [cytosol] + H+ [cytosol] + Phosphate [cytosol] + Phosphatidylglycerol (dihexadec-9-enoyl, n-C16:1) [periplasm] | several | - | OU17_RS06690 [WP_033513065_1] | -
Phosphatidylglycerol transport via ABC system (n-C18:0, periplasm) | ATP [cytosol] + H2O [cytosol] + Phosphatidylglycerol (dioctadecanoyl, n-C18:0) [cytosol] => ADP [cytosol] + H+ [cytosol] + Phosphate [cytosol] + Phosphatidylglycerol (dioctadecanoyl, n-C18:0) [periplasm] | several | - | OU17_RS06690 [WP_033513065_1] | -
Phosphatidylglycerol transport via ABC system (n-C18:1, periplasm) | ATP [cytosol] + H2O [cytosol] + Phosphatidylglycerol (dioctadec-11-enoyl, n-C18:1) [cytosol] => ADP [cytosol] + H+ [cytosol] + Phosphate [cytosol] + Phosphatidylglycerol (dioctadec-11-enoyl, n-C18:1) [periplasm] | several | - | OU17_RS06690 [WP_033513065_1] | -
Phosphatidylglycerophosphate transport via ABC system (n-C12:0, periplasm) | ATP [cytosol] + H2O [cytosol] + Phosphatidylglycerophosphate (didodecanoyl, n-C12:0) [cytosol] => ADP [cytosol] + H+ [cytosol] + Phosphate [cytosol] + Phosphatidylglycerophosphate (didodecanoyl, n-C12:0) [periplasm] | several | - | OU17_RS06690 [WP_033513065_1] or OU17_RS06695 [WP_033513066_1] | -
Phosphatidylglycerophosphate transport via ABC system (n-C14:0, periplasm) | ATP [cytosol] + H2O [cytosol] + Phosphatidylglycerophosphate (ditetradecanoyl, n-C14:0) [cytosol] => ADP [cytosol] + H+ [cytosol] + Phosphate [cytosol] + Phosphatidylglycerophosphate (ditetradecanoyl, n-C14:0) [periplasm] | several | - | OU17_RS06690 [WP_033513065_1] | -
Phosphatidylglycerophosphate transport via ABC system (n-C14:1, periplasm) | ATP [cytosol] + H2O [cytosol] + Phosphatidylglycerophosphate (ditetradec-7-enoyl, n-C14:1) [cytosol] => ADP [cytosol] + H+ [cytosol] + Phosphate [cytosol] + Phosphatidylglycerophosphate (ditetradec-7-enoyl, n-C14:1) [periplasm] | several | - | OU17_RS06690 [WP_033513065_1] | -
Phosphatidylglycerophosphate transport via ABC system (n-C16:0, periplasm) | ATP [cytosol] + H2O [cytosol] + Phosphatidylglycerophosphate (dihexadecanoyl, n-C16:0) [cytosol] => ADP [cytosol] + H+ [cytosol] + Phosphate [cytosol] + Phosphatidylglycerophosphate (dihexadecanoyl, n-C16:0) [periplasm] | several | - | OU17_RS06690 [WP_033513065_1] or OU17_RS06695 [WP_033513066_1] | -
Phosphatidylglycerophosphate transport via ABC system (n-C16:1, periplasm) | ATP [cytosol] + H2O [cytosol] + Phosphatidylglycerophosphate (dihexadec-9-enoyl, n-C16:1) [cytosol] => ADP [cytosol] + H+ [cytosol] + Phosphate [cytosol] + Phosphatidylglycerophosphate (dihexadec-9-enoyl, n-C16:1) [periplasm] | several | - | OU17_RS06690 [WP_033513065_1] or OU17_RS06695 [WP_033513066_1] | -
Phosphatidylglycerophosphate transport via ABC system (n-C18:0, periplasm) | ATP [cytosol] + H2O [cytosol] + Phosphatidylglycerophosphate (dioctadecanoyl, n-C18:0) [cytosol] => ADP [cytosol] + H+ [cytosol] + Phosphate [cytosol] + Phosphatidylglycerophosphate (dioctadecanoyl, n-C18:0) [periplasm] | several | - | OU17_RS06690 [WP_033513065_1] or OU17_RS06695 [WP_033513066_1] | -
Phosphatidylglycerophosphate transport via ABC system (n-C18:1, periplasm) | ATP [cytosol] + H2O [cytosol] + Phosphatidylglycerophosphate (dioctadec-11-enoyl, n-C18:1) [cytosol] => ADP [cytosol] + H+ [cytosol] + Phosphate [cytosol] + Phosphatidylglycerophosphate (dioctadec-11-enoyl, n-C18:1) [periplasm] | several | - | OU17_RS06690 [WP_033513065_1] or OU17_RS06695 [WP_033513066_1] | -
L-phenylalanine reversible transport via proton symport (periplasm) | H+ [periplasm] + L-Phenylalanine [periplasm] <=> H+ [cytosol] + L-Phenylalanine [cytosol] | several | - | OU17_RS06195 [WP_081883023_1] | -
L-proline reversible transport via proton symport (periplasm) | H+ [periplasm] + L-Proline [periplasm] <=> H+ [cytosol] + L-Proline [cytosol] | several | - | WP_051918000.1 | -
Putrescine transport via ABC system (periplasm) | ATP [cytosol] + H2O [cytosol] + Putrescine [periplasm] => ADP [cytosol] + H+ [cytosol] + Phosphate [cytosol] + Putrescine [cytosol] | several | 3.6.3.31 | OU17_RS08400 [WP_081882989_1] | -
Salicin transport via PEPPyr  periplasm | Phosphoenolpyruvate [cytosol] + Salicin [periplasm] => Pyruvate [cytosol] + Salicin 6-phosphate [cytosol] | several | - | - | -
L-threonine transport via ABC system (periplasm) | ATP [cytosol] + H2O [cytosol] + L-Threonine [periplasm] => ADP [cytosol] + H+ [cytosol] + Phosphate [cytosol] + L-Threonine [cytosol] | several | - | OU17_RS02565 [WP_033511700_1] and OU17_RS02575 [WP_033511702_1] and OU17_RS02580 [WP_033511704_1] and WP_033512314.1 and WP_081883017.1 | -
L-tryptophan reversible transport via proton symport (periplasm) | H+ [periplasm] + L-Tryptophan [periplasm] <=> H+ [cytosol] + L-Tryptophan [cytosol] | several | - | OU17_RS06195 [WP_081883023_1] | -
L-tyrosine reversible transport via proton symport (periplasm) | H+ [periplasm] + L-Tyrosine [periplasm] <=> H+ [cytosol] + L-Tyrosine [cytosol] | several | - | OU17_RS06195 [WP_081883023_1] | -
Uracil transport in via proton symport (periplasm) | H+ [periplasm] + Uracil [periplasm] => H+ [cytosol] + Uracil [cytosol] | several | - | OU17_RS00580 [WP_051917879_1] | -
L-valine transport via ABC system (periplasm) | ATP [cytosol] + H2O [cytosol] + L-Valine [periplasm] => ADP [cytosol] + H+ [cytosol] + Phosphate [cytosol] + L-Valine [cytosol] | several | - | OU17_RS02565 [WP_033511700_1] and OU17_RS02575 [WP_033511702_1] and OU17_RS02580 [WP_033511704_1] and WP_033512314.1 and WP_081883017.1 | -
L-valine reversible transport via proton symport (periplasm) | H+ [periplasm] + L-Valine [periplasm] <=> H+ [cytosol] + L-Valine [cytosol] | several | - | WP_081882894.1 | -
4-aminobutyrate transport in via proton symport (periplasm) | 4-Aminobutanoate [periplasm] + H+ [periplasm] => 4-Aminobutanoate [cytosol] + H+ [cytosol] | several | - | - | -
4-aminobutyrate/glutamate antiport (periplasm) | 4-Aminobutanoate [cytosol] + L-Glutamate [periplasm] <=> L-Glutamate [cytosol] + 4-Aminobutanoate [periplasm] | several | - | WP_081882945.1 | -
Arginine/agmatine antiport (periplasm) | Agmatine [cytosol] + L-Arginine [periplasm] <=> L-Arginine [cytosol] + Agmatine [periplasm] | several | - | - | -
L-arginine transport out via proton antiport (cytoplasm to periplasm) | L-Arginine [cytosol] + H+ [periplasm] => H+ [cytosol] + L-Arginine [periplasm] | several | - | OU17_RS08920 [WP_034881661_1] | -
D-carnitine outward transport (H+ antiport) | D-Carnitine [periplasm] + H+ [periplasm] <=> D-Carnitine [cytosol] + H+ [cytosol] | several | - | WP_051918000.1 | -
L-carnitine/D-carnitine antiporter (periplasm) | D-Carnitine [cytosol] + L-Carnitine [periplasm] => L-Carnitine [cytosol] + D-Carnitine [periplasm] | several | - | - | -
Glutathione export via ABC system (cytoplasm to periplasm) | ATP [cytosol] + Reduced glutathione [cytosol] + H2O [cytosol] => ADP [cytosol] + H+ [cytosol] + Phosphate [cytosol] + Reduced glutathione [periplasm] | several | - | WP_052122210.1 and WP_081882838.1 | -
Reduced glutathione via ABC system (periplasm) | ATP [cytosol] + H2O [cytosol] + Reduced glutathione [periplasm] => ADP [cytosol] + Reduced glutathione [cytosol] + H+ [cytosol] + Phosphate [cytosol] | several | - | (OU17_RS01015 [WP_033511177_1] and OU17_RS02730 [WP_033511742_1] and OU17_RS01200 [WP_051917891_1] and OU17_RS01010 [WP_081882886_1]) or (OU17_RS05790 [WP_033512774_1] and OU17_RS01200 [WP_051917891_1] and OU17_RS05785 [WP_051918049_1] and OU17_RS01010 [WP_081882886_1]) or (OU17_RS05790 [WP_033512774_1] and OU17_RS05785 [WP_051918049_1] and OU17_RS01010 [WP_081882886_1] and OU17_RS00710 [WP_081882895_1]) | -
L-lysine transport in via proton symport (periplasm) | H+ [periplasm] + L-Lysine [periplasm] => H+ [cytosol] + L-Lysine [cytosol] | several | - | - | -
L-lysine transport out via proton antiport (cytoplasm to periplasm) | L-Lysine [cytosol] + H+ [periplasm] => H+ [cytosol] + L-Lysine [periplasm] | several | - | OU17_RS08920 [WP_034881661_1] | -

Genes: OU17_RS08280, OU17_RS01755, OU17_RS00705, WP_033511216.1, OU17_RS05780, OU17_RS05775, OU17_RS01205, OU17_RS05785, OU17_RS02745, OU17_RS01215, OU17_RS08920, WP_081882730.1, WP_051918000.1, WP_052122210.1, WP_081882838.1, OU17_RS08385, OU17_RS00015, OU17_RS04705, OU17_RS08775, OU17_RS01170, WP_033511730.1, OU17_RS02695, OU17_RS03090, OU17_RS02680, WP_081882945.1, OU17_RS01015, OU17_RS02730, OU17_RS01200, OU17_RS01010, OU17_RS05790, OU17_RS00710, WP_033513113.1, OU17_RS06195, OU17_RS02565, OU17_RS02575, OU17_RS02580, WP_033512314.1, WP_081883017.1, WP_081882894.1, OU17_RS08325, OU17_RS03505, WP_051917919.1, WP_051917920.1, OU17_RS06690, OU17_RS06695, OU17_RS08400, OU17_RS00580